# D-Amino acid metabolism - Burkholderia contaminans
KEGG pathway bcon00470
Organism: Burkholderia contaminans (Prokaryotes > Bacteria > Betaproteobacteria > Burkholderia)
Genes are placed on KEGG's reference pathway by orthology. The organism may not use every step.
Class: Metabolism > Metabolism of other amino acids

[Hydroxyproline degradation, trans-4-hydroxy-L-proline => 2-oxoglutarate (module M00948, complete in this genome)]
Step 1: Hydroxyproline <=> cis-4-Hydroxy-D-proline (R03296, EC 5.1.1.8). Catalysed by 4-hydroxyproline epimerase: NL30_06270.
Step 2: cis-4-Hydroxy-D-proline => 1-Pyrroline-4-hydroxy-2-carboxylate. cis-4-Hydroxy-D-proline + Acceptor <=> 1-Pyrroline-4-hydroxy-2-carboxylate + Reduced acceptor (R11428, EC 1.5.99.-). Catalysed by D-hydroxyproline dehydrogenase subunit beta: NL30_06265; D-hydroxyproline dehydrogenase subunit alpha: NL30_06255; D-hydroxyproline dehydrogenase subunit gamma: NL30_06260.
Step 3: 1-Pyrroline-4-hydroxy-2-carboxylate => 2,5-Dioxopentanoate. 1-Pyrroline-4-hydroxy-2-carboxylate + H2O <=> 2,5-Dioxopentanoate + Ammonia (R02280, EC 3.5.4.22). Catalysed by 1-pyrroline-4-hydroxy-2-carboxylate deaminase: NL30_06275.
Step 4: 2,5-Dioxopentanoate => 2-Oxoglutarate. 2,5-Dioxopentanoate + NADP+ + H2O <=> 2-Oxoglutarate + NADPH + H+ (R00264, EC 1.2.1.26). Catalysed by 2,5-dioxopentanoate dehydrogenase: NL30_06285, NL30_16405.

[D-Arginine racemization, D-arginine => L-arginine (module M00947, partly present)]
Step 1: D-Arginine => 5-Guanidino-2-oxopentanoate. Reaction R11018. No gene is listed for this step.
Step 2: 5-Guanidino-2-oxopentanoate => L-Arginine. 5-Guanidino-2-oxopentanoate + NADH + H+ + Ammonia <=> L-Arginine + NAD+ + H2O (R11031, EC 1.4.1.25). Catalysed by L-arginine dehydrogenase: NL30_11560. Alternatively: 5-Guanidino-2-oxopentanoate + NADPH + H+ + Ammonia <=> L-Arginine + NADP+ + H2O (R11032, EC 1.4.1.25). Catalysed by L-arginine dehydrogenase: NL30_11560.

[Further reactions]
- D-Ornithine <=> 5-Amino-2-oxopentanoic acid. D-Ornithine + 2-Oxo acid <=> 5-Amino-2-oxopentanoic acid + D-Amino acid (R02459, EC 2.6.1.21). Catalysed by D-alanine transaminase: NL30_27550.
- D-Arginine <=> 5-Guanidino-2-oxopentanoate. D-Arginine + 2-Oxo acid <=> 5-Guanidino-2-oxopentanoate + D-Amino acid (R02924, EC 2.6.1.21). Catalysed by D-alanine transaminase: NL30_27550.
- L-Arginine <=> D-Arginine (R00567, EC 5.1.1.10). Catalysed by amino-acid racemase: NL30_25845.
- L-Alanine <=> D-Alanine (R00401, EC 5.1.1.1). Catalysed by alanine racemase: NL30_06580, NL30_12610.
- D-Alanine <=> Pyruvate. D-Alanine + 2-Oxoglutarate <=> Pyruvate + D-Glutamate (R01148, EC 2.6.1.21). Catalysed by D-alanine transaminase: NL30_27550.
- D-Alanine => D-Alanyl-D-alanine. ATP + 2 D-Alanine <=> ADP + Orthophosphate + D-Alanyl-D-alanine (R01150, EC 6.3.2.4). Catalysed by D-alanine-D-alanine ligase: NL30_21275.
- D-Alanine <=> Pyruvate. D-Amino acid + Pyruvate <=> 2-Oxo acid + D-Alanine (R01344, EC 2.6.1.21). Catalysed by D-alanine transaminase: NL30_27550.
- L-Aspartate <=> D-Aspartate (R00491, EC 5.1.1.13). Catalysed by aspartate racemase: NL30_35020.
- L-Glutamine <=> D-Glutamine (R00579, EC 5.1.1.10). Catalysed by amino-acid racemase: NL30_25845.
- D-Glutamine => D-Glutamate. D-Glutamine + H2O <=> D-Glutamate + Ammonia (R01579, EC 3.5.1.2). Catalysed by glutaminase: NL30_01585.
- D-Glutamate => UDP-N-acetylmuramoyl-L-alanyl-D-glutamate. ATP + UDP-N-acetylmuramoyl-L-alanine + D-Glutamate <=> ADP + Orthophosphate + UDP-N-acetylmuramoyl-L-alanyl-D-glutamate (R02783, EC 6.3.2.9). Catalysed by UDP-N-acetylmuramoylalanine--D-glutamate ligase: NL30_21295.
- L-Glutamate <=> D-Glutamate (R00260, EC 5.1.1.3). Catalysed by glutamate racemase: NL30_25490.
- L-Serine <=> D-Serine (R00589, EC 5.1.1.10). Catalysed by amino-acid racemase: NL30_25845.
- D-Serine <=> Pyruvate. D-Serine <=> Pyruvate + Ammonia (R00221, EC 4.3.1.18). Catalysed by D-serine dehydratase: NL30_03835, NL30_26795.
- L-Ornithine <=> D-Ornithine (R00672, EC 5.1.1.10). Catalysed by amino-acid racemase: NL30_25845.
- D-Phenylalanine => Phenylpyruvate. D-Phenylalanine + H2O + Quinone <=> Phenylpyruvate + Ammonia + Hydroquinone (R01374, EC 1.4.5.1). Catalysed by D-amino-acid dehydrogenase: NL30_19840, NL30_10335.
- D-Phenylalanine <=> Phenylpyruvate. D-Phenylalanine + 2-Oxoglutarate <=> Phenylpyruvate + D-Glutamate (R01582, EC 2.6.1.21). Catalysed by D-alanine transaminase: NL30_27550.
- L-Cysteine <=> D-Cysteine (R00903, EC 5.1.1.10). Catalysed by amino-acid racemase: NL30_25845.
- L-Proline <=> D-Proline (R01255, EC 5.1.1.4). Catalysed by proline racemase: NL30_05160.
- LL-2,6-Diaminoheptanedioate <=> meso-2,6-Diaminoheptanedioate (R02735, EC 5.1.1.7). Catalysed by diaminopimelate epimerase: NL30_28520, NL30_17650.
- meso-2,6-Diaminoheptanedioate => L-Lysine. meso-2,6-Diaminoheptanedioate <=> L-Lysine + CO2 (R00451, EC 4.1.1.20). Catalysed by diaminopimelate decarboxylase: NL30_01920, NL30_34815, NL30_36240.
- L-Lysine <=> D-Lysine (R00460, EC 5.1.1.10). Catalysed by amino-acid racemase: NL30_25845.
- D-Lysine => 6-Amino-2-oxohexanoate. D-Lysine + 2-Oxo acid <=> 6-Amino-2-oxohexanoate + D-Amino acid (R02851, EC 2.6.1.21). Catalysed by D-alanine transaminase: NL30_27550.

[Modules complete in this genome]
- Hydroxyproline degradation, trans-4-hydroxy-L-proline => 2-oxoglutarate (M00948)
